Organism: Oryza glaberrima
Source: PlantRegMap (part 1 of 2)

Genes with the motif in their promoter (2201):
ORGLA03G0158400, ORGLA02G0157300, EPlOGLG00000026017, ORGLA01G0117300, ORGLA01G0209200, EPlOGLG00000022858, EPlOGLG00000016217, EPlOGLG00000022479, ORGLA03G0113800, ORGLA03G0203800, EPlOGLG00000011809, ORGLA11G0161200, EPlOGLG00000040461, EPlOGLG00000034227, EPlOGLG00000032555, ORGLA04G0217500, EPlOGLG00000000668, ORGLA02G0012000, EPlOGLG00000037196, ORGLA07G0067900, EPlOGLG00000004034, ORGLA02G0257500, EPlOGLG00000015530, ORGLA11G0152800, EPlOGLG00000011412,
ORGLA04G0136100, EPlOGLG00000034033, EPlOGLG00000022510, ORGLA07G0083200, EPlOGLG00000000742, EPlOGLG00000001827, EPlOGLG00000030857, ORGLA04G0021800, EPlOGLG00000032795, EPlOGLG00000013886, EPlOGLG00000023758, EPlOGLG00000025632, ORGLA07G0201400, ORGLA06G0100500, EPlOGLG00000003332, EPlOGLG00000011141, ORGLA11G0217800, EPlOGLG00000031891, EPlOGLG00000024008, ORGLA04G0024300, EPlOGLG00000013966, EPlOGLG00000023807, EPlOGLG00000018775, EPlOGLG00000039835, EPlOGLG00000033580,
ORGLA02G0242600, EPlOGLG00000005786, ORGLA02G0133600, ORGLA02G0304000, EPlOGLG00000019118, EPlOGLG00000004741, ORGLA03G0381000, EPlOGLG00000037289, EPlOGLG00000026154, EPlOGLG00000009254, ORGLA11G0201400, ORGLA08G0094700, EPlOGLG00000032071, EPlOGLG00000002920, EPlOGLG00000035730, EPlOGLG00000021333, ORGLA11G0083400, ORGLA09G0078100, EPlOGLG00000037856, EPlOGLG00000018178, EPlOGLG00000006066, EPlOGLG00000035268, EPlOGLG00000024437, EPlOGLG00000023105, ORGLA10G0077300,
EPlOGLG00000029176, EPlOGLG00000021903, EPlOGLG00000006927, ORGLA07G0254400, ORGLA08G0172600, EPlOGLG00000020792, EPlOGLG00000040534, EPlOGLG00000032661, EPlOGLG00000014660, EPlOGLG00000024328, EPlOGLG00000031169, ORGLA03G0139000, EPlOGLG00000021640, ORGLA05G0194300, EPlOGLG00000008196, EPlOGLG00000040527, ORGLA02G0342400, EPlOGLG00000031204, EPlOGLG00000003831, ORGLA03G0197800, ORGLA03G0122500, ORGLA01G0120200, ORGLA09G0080900, EPlOGLG00000018810, EPlOGLG00000018231,
EPlOGLG00000007164, ORGLA05G0076300, EPlOGLG00000028355, EPlOGLG00000011704, ORGLA11G0171600, ORGLA06G0252900, ORGLA12G0051200, EPlOGLG00000017491, EPlOGLG00000041013, EPlOGLG00000006347, ORGLA06G0300000, EPlOGLG00000021053, EPlOGLG00000038583, ORGLA01G0329900, ORGLA11G0010900, ORGLA03G0000100, EPlOGLG00000039305, ORGLA05G0191000, ORGLA01G0299200, EPlOGLG00000025790, ORGLA06G0155700, ORGLA10G0139700, EPlOGLG00000003962, EPlOGLG00000031023, EPlOGLG00000002005,
ORGLA03G0278900, EPlOGLG00000019657, EPlOGLG00000018356, ORGLA07G0006900, EPlOGLG00000032967, EPlOGLG00000011968, EPlOGLG00000034404, EPlOGLG00000041171, EPlOGLG00000003087, EPlOGLG00000029632, ORGLA01G0343800, ORGLA05G0230600, ORGLA09G0081800, EPlOGLG00000015492, ORGLA04G0254100, EPlOGLG00000023042, ORGLA03G0196500, ORGLA09G0041800, EPlOGLG00000004378, EPlOGLG00000018099, EPlOGLG00000005578, EPlOGLG00000003991, ORGLA08G0031600, ORGLA05G0085600, ORGLA06G0028300,
EPlOGLG00000029670, ORGLA11G0158500, EPlOGLG00000009101, ORGLA04G0133600, ORGLA05G0201900, EPlOGLG00000021795, EPlOGLG00000010679, EPlOGLG00000040553, ORGLA08G0045100, EPlOGLG00000024508, EPlOGLG00000018112, EPlOGLG00000031224, ORGLA12G0161900, EPlOGLG00000016718, EPlOGLG00000014527, ORGLA04G0246200, EPlOGLG00000004063, EPlOGLG00000039048, EPlOGLG00000022733, ORGLA11G0187300, ORGLA05G0139900, EPlOGLG00000021185, EPlOGLG00000026472, EPlOGLG00000015464, EPlOGLG00000032127,
EPlOGLG00000004580, EPlOGLG00000018092, ORGLA11G0130800, EPlOGLG00000024782, ORGLA06G0283400, EPlOGLG00000020247, ORGLA08G0229700, ORGLA09G0046800, EPlOGLG00000015588, ORGLA01G0313000, EPlOGLG00000037706, ORGLA04G0177500, EPlOGLG00000018570, ORGLA03G0093200, EPlOGLG00000036080, ORGLA06G0213900, EPlOGLG00000011169, EPlOGLG00000028177, EPlOGLG00000024394, EPlOGLG00000034320, ORGLA09G0078800, EPlOGLG00000031177, EPlOGLG00000005447, ORGLA09G0149000, ORGLA10G0044100,
ORGLA07G0191300, EPlOGLG00000016595, EPlOGLG00000034296, ORGLA12G0049500, ORGLA01G0402900, EPlOGLG00000012815, ORGLA07G0109700, EPlOGLG00000003461, EPlOGLG00000017338, ORGLA05G0185100, EPlOGLG00000023137, EPlOGLG00000028650, EPlOGLG00000025874, EPlOGLG00000007748, EPlOGLG00000010385, EPlOGLG00000040493, EPlOGLG00000028581, EPlOGLG00000020187, EPlOGLG00000001250, ORGLA05G0182200, ORGLA01G0065200, ORGLA03G0193300, ORGLA03G0067200, ORGLA06G0191600, EPlOGLG00000005488,
ORGLA05G0050100, ORGLA12G0032000, ORGLA11G0046100, EPlOGLG00000004583, EPlOGLG00000039767, EPlOGLG00000017493, ORGLA03G0169300, ORGLA07G0140200, EPlOGLG00000007877, EPlOGLG00000025040, ORGLA07G0044300, EPlOGLG00000023492, ORGLA04G0004400, ORGLA03G0406800, ORGLA10G0092500, ORGLA05G0039600, ORGLA03G0089400, EPlOGLG00000035025, ORGLA03G0088900, ORGLA01G0136000, EPlOGLG00000030883, EPlOGLG00000003415, EPlOGLG00000017800, ORGLA05G0117800, ORGLA06G0009900,
EPlOGLG00000002895, ORGLA10G0063800, EPlOGLG00000035619, EPlOGLG00000003600, EPlOGLG00000025065, EPlOGLG00000035910, EPlOGLG00000009118, EPlOGLG00000012603, EPlOGLG00000031201, ORGLA10G0023000, EPlOGLG00000004524, EPlOGLG00000015089, EPlOGLG00000012403, EPlOGLG00000021742, ORGLA01G0187700, ORGLA07G0266300, ORGLA02G0092400, EPlOGLG00000023036, ORGLA10G0162700, EPlOGLG00000021432, EPlOGLG00000006223, ORGLA03G0159100, EPlOGLG00000005271, EPlOGLG00000021942, ORGLA07G0248300,
EPlOGLG00000010753, ORGLA07G0180000, EPlOGLG00000016495, ORGLA08G0024900, ORGLA03G0369500, EPlOGLG00000004816, EPlOGLG00000028449, EPlOGLG00000032909, EPlOGLG00000028448, ORGLA10G0010600, ORGLA10G0110500, EPlOGLG00000026299, ORGLA01G0057000, EPlOGLG00000034009, EPlOGLG00000010515, EPlOGLG00000016696, ORGLA01G0126800, EPlOGLG00000012475, EPlOGLG00000039240, ORGLA08G0047400, EPlOGLG00000000614, ORGLA05G0070800, ORGLA01G0161200, EPlOGLG00000029643, EPlOGLG00000028613,
ORGLA04G0043700, EPlOGLG00000015523, ORGLA06G0284700, ORGLA12G0083800, ORGLA09G0026400, EPlOGLG00000002040, ORGLA03G0236300, ORGLA07G0197500, EPlOGLG00000024013, EPlOGLG00000004164, ORGLA06G0065000, ORGLA04G0030500, EPlOGLG00000029180, ORGLA08G0120400, ORGLA02G0294700, ORGLA07G0129100, EPlOGLG00000029348, EPlOGLG00000007343, ORGLA07G0019600, EPlOGLG00000024168, ORGLA04G0151000, EPlOGLG00000027811, EPlOGLG00000037018, EPlOGLG00000022373, ORGLA02G0255500,
EPlOGLG00000009943, EPlOGLG00000029934, ORGLA11G0206500, ORGLA03G0389700, EPlOGLG00000026939, EPlOGLG00000009628, EPlOGLG00000033773, ORGLA10G0108000, ORGLA05G0070300, EPlOGLG00000011854, EPlOGLG00000001430, ORGLA05G0174000, EPlOGLG00000013006, EPlOGLG00000028958, EPlOGLG00000030400, ORGLA04G0114100, EPlOGLG00000007043, EPlOGLG00000004785, EPlOGLG00000002083, ORGLA07G0215100, ORGLA07G0061100, EPlOGLG00000032871, EPlOGLG00000041073, ORGLA01G0177600, EPlOGLG00000013899,
ORGLA02G0137200, ORGLA12G0113100, ORGLA03G0328600, ORGLA01G0023700, EPlOGLG00000033889, EPlOGLG00000030525, ORGLA07G0168500, ORGLA05G0109800, ORGLA07G0179200, ORGLA03G0291800, ORGLA05G0141300, ORGLA03G0063900, EPlOGLG00000008631, ORGLA12G0068600, EPlOGLG00000012204, EPlOGLG00000034242, EPlOGLG00000029780, EPlOGLG00000031459, ORGLA12G0006900, ORGLA12G0084100, EPlOGLG00000027475, EPlOGLG00000027163, EPlOGLG00000039393, EPlOGLG00000002148, EPlOGLG00000018207,
ORGLA02G0359400, EPlOGLG00000008705, ORGLA01G0325800, EPlOGLG00000005049, EPlOGLG00000002279, ORGLA03G0293500, ORGLA05G0137200, EPlOGLG00000017451, EPlOGLG00000026535, ORGLA08G0003200, ORGLA09G0141700, EPlOGLG00000004013, ORGLA10G0165900, EPlOGLG00000016869, EPlOGLG00000039238, EPlOGLG00000019591, ORGLA04G0124400, EPlOGLG00000024834, EPlOGLG00000001990, EPlOGLG00000040480, EPlOGLG00000003800, EPlOGLG00000015646, EPlOGLG00000036288, EPlOGLG00000014912, EPlOGLG00000006021,
ORGLA07G0161600, EPlOGLG00000034353, EPlOGLG00000021828, EPlOGLG00000036464, EPlOGLG00000019366, ORGLA12G0056200, EPlOGLG00000034945, EPlOGLG00000006780, ORGLA06G0015300, EPlOGLG00000032162, EPlOGLG00000003538, EPlOGLG00000004371, EPlOGLG00000026698, EPlOGLG00000036754, ORGLA08G0006300, ORGLA03G0239400, EPlOGLG00000038884, ORGLA08G0107900, ORGLA08G0001400, ORGLA02G0111600, EPlOGLG00000039216, EPlOGLG00000027467, ORGLA05G0197700, EPlOGLG00000014951, EPlOGLG00000005365,
EPlOGLG00000026840, ORGLA01G0295800, EPlOGLG00000010953, ORGLA03G0277800, EPlOGLG00000005508, ORGLA12G0198000, EPlOGLG00000030529, EPlOGLG00000033672, ORGLA09G0050000, ORGLA08G0069500, EPlOGLG00000016391, ORGLA11G0183800, ORGLA01G0067700, ORGLA02G0352100, EPlOGLG00000017751, ORGLA07G0042600, EPlOGLG00000037699, ORGLA03G0206900, ORGLA01G0273000, ORGLA05G0107400, ORGLA12G0052400, EPlOGLG00000039043, EPlOGLG00000005802, ORGLA12G0164000, EPlOGLG00000006853,
EPlOGLG00000034253, EPlOGLG00000012242, ORGLA08G0103700, ORGLA01G0140300, EPlOGLG00000029222, EPlOGLG00000019555, ORGLA02G0087600, ORGLA07G0153800, ORGLA10G0140700, ORGLA08G0139100, ORGLA03G0409900, ORGLA04G0272400, EPlOGLG00000035788, ORGLA01G0383900, ORGLA03G0076400, EPlOGLG00000010881, EPlOGLG00000017087, EPlOGLG00000015622, EPlOGLG00000034426, ORGLA11G0103900, ORGLA03G0288700, EPlOGLG00000037319, ORGLA01G0049700, ORGLA03G0144300, ORGLA08G0093200,
EPlOGLG00000012913, EPlOGLG00000030401, EPlOGLG00000037008, ORGLA04G0190200, EPlOGLG00000025613, ORGLA12G0090100, EPlOGLG00000002889, ORGLA07G0040900, ORGLA06G0007100, ORGLA09G0015100, EPlOGLG00000003383, EPlOGLG00000021491, EPlOGLG00000027586, ORGLA03G0039600, ORGLA04G0138100, EPlOGLG00000023421, EPlOGLG00000003319, ORGLA05G0030900, ORGLA05G0093800, ORGLA01G0118000, ORGLA03G0155200, ORGLA07G0248200, ORGLA10G0100700, EPlOGLG00000004036, EPlOGLG00000012777,
ORGLA11G0202300, ORGLA12G0022300, ORGLA04G0035600, ORGLA08G0096500, ORGLA07G0165600, ORGLA01G0003000, ORGLA06G0037300, ORGLA02G0304600, ORGLA09G0157500, EPlOGLG00000025830, EPlOGLG00000011608, EPlOGLG00000004643, ORGLA02G0276200, EPlOGLG00000039289, EPlOGLG00000021253, ORGLA10G0100600, EPlOGLG00000006489, ORGLA01G0226700, EPlOGLG00000026337, EPlOGLG00000008059, EPlOGLG00000039620, EPlOGLG00000018830, EPlOGLG00000024122, EPlOGLG00000002033, EPlOGLG00000030733,
EPlOGLG00000008611, EPlOGLG00000017068, ORGLA05G0105800, ORGLA01G0375800, EPlOGLG00000022760, EPlOGLG00000038399, ORGLA07G0132800, EPlOGLG00000030846, EPlOGLG00000030053, ORGLA11G0051500, ORGLA06G0077000, ORGLA04G0035100, EPlOGLG00000041124, ORGLA09G0024300, ORGLA08G0018400, EPlOGLG00000006397, ORGLA04G0061200, ORGLA06G0083200, EPlOGLG00000014558, EPlOGLG00000038350, EPlOGLG00000004728, EPlOGLG00000019040, ORGLA07G0034600, ORGLA11G0095900, EPlOGLG00000013726,
EPlOGLG00000034549, EPlOGLG00000015675, EPlOGLG00000041007, ORGLA02G0247100, EPlOGLG00000001135, ORGLA01G0395500, ORGLA07G0072000, EPlOGLG00000028485, EPlOGLG00000028445, EPlOGLG00000024921, EPlOGLG00000016960, ORGLA12G0032900, EPlOGLG00000034241, ORGLA11G0052600, EPlOGLG00000033181, ORGLA07G0154100, ORGLA01G0126100, ORGLA01G0346400, EPlOGLG00000010539, ORGLA01G0218800, EPlOGLG00000009785, ORGLA06G0147100, EPlOGLG00000035134, EPlOGLG00000034666, EPlOGLG00000032204,
EPlOGLG00000027124, ORGLA12G0139300, ORGLA01G0214800, EPlOGLG00000038323, ORGLA01G0259500, EPlOGLG00000039354, ORGLA11G0016500, EPlOGLG00000013550, ORGLA01G0073000, ORGLA06G0295200, ORGLA08G0161000, EPlOGLG00000002848, EPlOGLG00000030812, EPlOGLG00000021771, EPlOGLG00000005520, EPlOGLG00000023135, ORGLA01G0166400, EPlOGLG00000017850, EPlOGLG00000026209, EPlOGLG00000003668, ORGLA01G0287300, EPlOGLG00000029719, ORGLA02G0110600, ORGLA01G0229600, EPlOGLG00000020391,
EPlOGLG00000017141, ORGLA04G0223500, EPlOGLG00000028226, EPlOGLG00000031036, ORGLA01G0229000, EPlOGLG00000026238, EPlOGLG00000033060, EPlOGLG00000028878, EPlOGLG00000018935, ORGLA07G0246800, EPlOGLG00000039842, EPlOGLG00000028658, EPlOGLG00000002582, EPlOGLG00000003628, ORGLA01G0040900, ORGLA06G0048500, EPlOGLG00000040366, ORGLA01G0050900, EPlOGLG00000031475, ORGLA01G0230300, EPlOGLG00000002468, EPlOGLG00000033898, ORGLA09G0078400, EPlOGLG00000037401, ORGLA02G0218500,
ORGLA05G0024400, ORGLA06G0279000, EPlOGLG00000021164, ORGLA01G0404200, ORGLA10G0137700, EPlOGLG00000033282, EPlOGLG00000038409, EPlOGLG00000032004, ORGLA10G0018200, ORGLA07G0157900, EPlOGLG00000016721, EPlOGLG00000032850, EPlOGLG00000011409, ORGLA10G0068400, EPlOGLG00000015200, EPlOGLG00000003870, EPlOGLG00000009509, ORGLA07G0088300, EPlOGLG00000028640, ORGLA02G0135600, EPlOGLG00000007458, ORGLA07G0069500, ORGLA01G0352800, EPlOGLG00000002741, ORGLA08G0110200,
ORGLA03G0039000, ORGLA03G0236200, EPlOGLG00000005761, EPlOGLG00000014706, ORGLA11G0221800, EPlOGLG00000027065, EPlOGLG00000023430, EPlOGLG00000009872, ORGLA02G0245400, ORGLA11G0141400, ORGLA04G0054700, EPlOGLG00000006302, EPlOGLG00000015316, EPlOGLG00000004296, ORGLA03G0283500, ORGLA07G0189300, EPlOGLG00000003573, ORGLA08G0091700, EPlOGLG00000040873, ORGLA06G0297900, EPlOGLG00000017478, EPlOGLG00000033908, ORGLA01G0102300, EPlOGLG00000003849, EPlOGLG00000011054,
EPlOGLG00000024068, EPlOGLG00000014410, EPlOGLG00000012137, EPlOGLG00000014508, ORGLA04G0082200, EPlOGLG00000001071, ORGLA01G0197500, EPlOGLG00000010592, EPlOGLG00000025447, EPlOGLG00000002059, ORGLA04G0024500, EPlOGLG00000004669, ORGLA09G0141800, ORGLA08G0174400, EPlOGLG00000005808, EPlOGLG00000036780, ORGLA09G0004200, ORGLA07G0023800, ORGLA05G0212900, ORGLA05G0070700, ORGLA08G0069400, EPlOGLG00000037771, EPlOGLG00000012342, EPlOGLG00000002061, EPlOGLG00000014918,
ORGLA02G0038100, ORGLA07G0043600, ORGLA04G0210700, ORGLA12G0132200, EPlOGLG00000021220, EPlOGLG00000004352, EPlOGLG00000034877, ORGLA09G0043600, EPlOGLG00000010091, ORGLA09G0062700, EPlOGLG00000036473, EPlOGLG00000011310, ORGLA08G0160600, EPlOGLG00000022884, ORGLA01G0280200, EPlOGLG00000004910, EPlOGLG00000020238, ORGLA04G0020100, EPlOGLG00000014054, EPlOGLG00000007215, EPlOGLG00000019729, EPlOGLG00000033052, EPlOGLG00000014045, EPlOGLG00000003615, EPlOGLG00000028973,
ORGLA04G0189900, ORGLA04G0074900, EPlOGLG00000017843, ORGLA04G0199300, EPlOGLG00000011045, EPlOGLG00000019531, ORGLA12G0107900, EPlOGLG00000036873, EPlOGLG00000021976, ORGLA08G0080600, EPlOGLG00000032958, EPlOGLG00000027511, EPlOGLG00000036457, EPlOGLG00000039509, EPlOGLG00000004641, EPlOGLG00000002717, EPlOGLG00000012897, EPlOGLG00000031155, ORGLA01G0179900, EPlOGLG00000006147, ORGLA10G0144400, EPlOGLG00000000785, ORGLA01G0409200, ORGLA12G0130800, ORGLA02G0023200,
EPlOGLG00000012966, EPlOGLG00000014439, ORGLA08G0028200, rpl14, EPlOGLG00000028890, EPlOGLG00000013414, EPlOGLG00000028118, EPlOGLG00000023479, ORGLA10G0135000, EPlOGLG00000008984, EPlOGLG00000009927, EPlOGLG00000008732, ORGLA07G0268300, ORGLA09G0076000, EPlOGLG00000007206, EPlOGLG00000030162, EPlOGLG00000012871, ORGLA01G0156600, ORGLA06G0284500, ORGLA07G0149800, ORGLA04G0012100, ORGLA02G0037000, ORGLA01G0402500, EPlOGLG00000002791, EPlOGLG00000007496,
EPlOGLG00000038606, EPlOGLG00000037703, ORGLA07G0095200, EPlOGLG00000023456, ORGLA11G0181600, ORGLA01G0096700, ORGLA05G0215200, EPlOGLG00000040780, EPlOGLG00000015828, EPlOGLG00000025581, ORGLA11G0004400, EPlOGLG00000032772, EPlOGLG00000032594, EPlOGLG00000033875, EPlOGLG00000001009, EPlOGLG00000034285, ORGLA06G0055400, ORGLA08G0020900, EPlOGLG00000013084, ORGLA06G0159500, EPlOGLG00000010990, EPlOGLG00000014719, ORGLA08G0100100, EPlOGLG00000014818, EPlOGLG00000016487,
EPlOGLG00000031172, EPlOGLG00000026622, EPlOGLG00000010050, EPlOGLG00000007069, EPlOGLG00000013186, EPlOGLG00000020313, EPlOGLG00000031158, EPlOGLG00000010235, EPlOGLG00000019080, ORGLA01G0211000, ORGLA03G0018300, ORGLA04G0007100, ORGLA08G0003800, ORGLA08G0149800, ORGLA07G0166300, ORGLA05G0213800, ORGLA02G0361000, ORGLA01G0394000, EPlOGLG00000003864, ORGLA02G0035000, ORGLA01G0111300, EPlOGLG00000038276, EPlOGLG00000040293, ORGLA02G0212900, EPlOGLG00000041101,
EPlOGLG00000006689, EPlOGLG00000007044, EPlOGLG00000014063, EPlOGLG00000022647, ORGLA06G0053900, EPlOGLG00000006042, ORGLA03G0102900, EPlOGLG00000028677, EPlOGLG00000025203, EPlOGLG00000017821, ORGLA06G0065200, ORGLA10G0127000, EPlOGLG00000018304, ORGLA03G0060900, EPlOGLG00000002751, ORGLA02G0185900, EPlOGLG00000027622, EPlOGLG00000034299, ORGLA11G0117400, EPlOGLG00000024330, ORGLA04G0138000, ORGLA09G0107400, ORGLA01G0362100, EPlOGLG00000013664, EPlOGLG00000007169,
EPlOGLG00000004925, ORGLA11G0099200, EPlOGLG00000034377, EPlOGLG00000034118, ORGLA05G0017300, EPlOGLG00000039635, ORGLA02G0021300, EPlOGLG00000037589, EPlOGLG00000035681, ORGLA01G0006600, ORGLA06G0134600, EPlOGLG00000005162, ORGLA09G0125400, EPlOGLG00000006008, ORGLA07G0248100, EPlOGLG00000040290, ORGLA04G0200900, EPlOGLG00000036798, EPlOGLG00000010801, ORGLA06G0235600, EPlOGLG00000008774, EPlOGLG00000037808, ORGLA03G0226500, EPlOGLG00000004188, ORGLA04G0068600,
ORGLA01G0126200, EPlOGLG00000033808, ORGLA06G0285400, ORGLA08G0134000, EPlOGLG00000031016, ORGLA06G0240200, EPlOGLG00000006510, EPlOGLG00000003857, EPlOGLG00000026370, EPlOGLG00000010546, EPlOGLG00000021431, EPlOGLG00000006618, ORGLA12G0191000, EPlOGLG00000029298, EPlOGLG00000001019, ORGLA05G0198800, EPlOGLG00000033487, EPlOGLG00000030703, ORGLA03G0077900, EPlOGLG00000004526, ORGLA10G0043700, EPlOGLG00000002073, EPlOGLG00000013065, EPlOGLG00000022223, ORGLA05G0088800,
ORGLA02G0032600, ORGLA02G0068900, EPlOGLG00000034688, EPlOGLG00000004646, EPlOGLG00000007507, EPlOGLG00000001296, ORGLA12G0085800, EPlOGLG00000039834, ORGLA12G0029800, EPlOGLG00000005779, ORGLA03G0302700, ORGLA01G0266700, EPlOGLG00000029347, EPlOGLG00000001682, EPlOGLG00000039422, EPlOGLG00000014478, ORGLA08G0002000, ORGLA12G0166700, EPlOGLG00000030874, ORGLA09G0089000, ORGLA05G0137400, ORGLA02G0082300, EPlOGLG00000034363, EPlOGLG00000036710, ORGLA08G0150900,
ORGLA05G0081700, EPlOGLG00000034910, EPlOGLG00000038685, EPlOGLG00000001337, EPlOGLG00000003510, EPlOGLG00000014717, EPlOGLG00000004426, ORGLA03G0288400, EPlOGLG00000006350, EPlOGLG00000037899, EPlOGLG00000006520, EPlOGLG00000015083, EPlOGLG00000022387, EPlOGLG00000015802, EPlOGLG00000025875, ORGLA02G0267500, ORGLA11G0111400, ORGLA06G0194900, EPlOGLG00000027851, EPlOGLG00000003312, ORGLA01G0155400, ORGLA12G0031200, ORGLA03G0342500, EPlOGLG00000022213, EPlOGLG00000002630,
ORGLA08G0058300, EPlOGLG00000029865, ORGLA08G0181800, EPlOGLG00000026922, ORGLA01G0316800, EPlOGLG00000037066, EPlOGLG00000016052, EPlOGLG00000032320, ORGLA12G0126700, EPlOGLG00000030949, ORGLA03G0305900, EPlOGLG00000031152, EPlOGLG00000028916, ORGLA02G0135100, EPlOGLG00000031901, ORGLA07G0218700, ORGLA09G0062000, EPlOGLG00000002983, ORGLA12G0203800, ORGLA07G0098100, EPlOGLG00000033524, EPlOGLG00000027902, ORGLA02G0313700, ORGLA02G0168100, ORGLA06G0216500,
EPlOGLG00000019517, EPlOGLG00000025687, ORGLA04G0217400, EPlOGLG00000012097, EPlOGLG00000034332, EPlOGLG00000019607, EPlOGLG00000030746, ORGLA11G0094300, ORGLA03G0336000, EPlOGLG00000003078, EPlOGLG00000003757, ORGLA07G0110200, ORGLA06G0090900, ORGLA07G0046400, EPlOGLG00000019377, EPlOGLG00000011102, EPlOGLG00000034747, EPlOGLG00000024974, ORGLA03G0301500, ORGLA02G0315900, ORGLA02G0031000, ORGLA01G0058000, EPlOGLG00000003750, EPlOGLG00000019455, EPlOGLG00000007960,
ORGLA08G0101700, ORGLA03G0098000, EPlOGLG00000040549, EPlOGLG00000011718, ORGLA09G0126600, EPlOGLG00000019444, EPlOGLG00000017581, EPlOGLG00000022032, EPlOGLG00000032756, EPlOGLG00000032776, EPlOGLG00000023152, ORGLA06G0159100, EPlOGLG00000032313, ORGLA03G0317100, EPlOGLG00000026735, ORGLA01G0041100, EPlOGLG00000028841, EPlOGLG00000020235, EPlOGLG00000007928, ORGLA04G0029000, ORGLA10G0157800, EPlOGLG00000010732, EPlOGLG00000026683, ORGLA03G0310900, ORGLA06G0161100,
EPlOGLG00000034391, EPlOGLG00000020312, EPlOGLG00000029367, EPlOGLG00000007847, EPlOGLG00000006537, EPlOGLG00000010623, ORGLA04G0261400, EPlOGLG00000011386, EPlOGLG00000031170, EPlOGLG00000033294, ORGLA10G0131000, ORGLA07G0125200, EPlOGLG00000027942, EPlOGLG00000035228, ORGLA03G0195300, EPlOGLG00000017142, EPlOGLG00000012357, EPlOGLG00000026591, EPlOGLG00000004070, ORGLA01G0402000, EPlOGLG00000021925, ORGLA07G0203400, EPlOGLG00000001089, ORGLA05G0075900, ORGLA08G0199900,
EPlOGLG00000003289, ORGLA11G0022200, ORGLA08G0111200, EPlOGLG00000012511, EPlOGLG00000009970, EPlOGLG00000002694, EPlOGLG00000001374, ORGLA04G0279400, EPlOGLG00000017499, ORGLA02G0328400, EPlOGLG00000032158, EPlOGLG00000004056, EPlOGLG00000001119, ORGLA05G0027400, EPlOGLG00000009728, ORGLA03G0112500, ORGLA08G0169300, ORGLA02G0139400, EPlOGLG00000017697, ORGLA06G0124800, ORGLA05G0177900, EPlOGLG00000033202, EPlOGLG00000004125, ORGLA04G0124600, ORGLA10G0057100,
EPlOGLG00000007931, EPlOGLG00000004870, ORGLA08G0056400, EPlOGLG00000003351, EPlOGLG00000011914, EPlOGLG00000001664, EPlOGLG00000013165, EPlOGLG00000009951, EPlOGLG00000017192, EPlOGLG00000028496, EPlOGLG00000018598, EPlOGLG00000003239, EPlOGLG00000028125, ORGLA03G0022000, EPlOGLG00000035238, ORGLA02G0094000, EPlOGLG00000028563, EPlOGLG00000000870, ORGLA09G0007200, EPlOGLG00000034490, ORGLA08G0064000, EPlOGLG00000014309, EPlOGLG00000024040, EPlOGLG00000028024, ORGLA02G0053600

Regulon: ORGLA12G0150300 targets
